One subsystem of EMBL GEMs Helicobacter bizzozeronii CIII 1, a genome-scale metabolic model of Helicobacter bizzozeronii CIII 1: 31 reactions and 18 genes.
The model file names no subsystems; reactions are grouped by the subsystem or pathway that their identifiers have in BiGG, VMH, KEGG or MetaCyc, so a group may be only a fragment of its pathway.

1. Acetoacetate transport via proton symport
   Acetoacetate [extracellular space] + H+ [extracellular space] <-> Acetoacetate [cytosol] + H+ [cytosol]

2. Acetaldehyde reversible transport
   Acetaldehyde [extracellular space] <-> Acetaldehyde [cytosol]
   Genes: none (spontaneous)

3. 2 oxoglutarate reversible transport via symport
   2-Oxoglutarate [extracellular space] + H+ [extracellular space] <-> 2-Oxoglutarate [cytosol] + H+ [cytosol]
   Genes: C5684_RS04950

4. L alanine reversible transport via proton symport
   L-Alanine [extracellular space] + H+ [extracellular space] <-> L-Alanine [cytosol] + H+ [cytosol]
   Genes: WP_013889691.1

5. Alanine-Sodium symporter
   L-Alanine [extracellular space] + Sodium [extracellular space] -> L-Alanine [cytosol] + Sodium [cytosol]
   Genes: WP_013889691.1

6. D arabinose reversible transport
   D Arabinose [extracellular space] <-> D Arabinose [cytosol]

7. L arganine reversible transport via proton symport
   L-Arginine [extracellular space] + H+ [extracellular space] -> L-Arginine [cytosol] + H+ [cytosol]
   Genes: WP_013890744.1

8. Benzoate transport (diffusion)
   Benzoate [extracellular space] <-> Benzoate [cytosol]
   Genes: none (spontaneous)

9. CO2 transporter via diffusion
   CO2 [extracellular space] <-> CO2 [cytosol]
   Genes: none (spontaneous)

10. D-glucose transport in via proton symport
   D-Glucose [extracellular space] + H+ [extracellular space] -> D-Glucose [cytosol] + H+ [cytosol]
   Genes: WP_013890738.1

11. Glycolate transport via proton symport, reversible
   Glycolate [extracellular space] + H+ [extracellular space] <-> Glycolate [cytosol] + H+ [cytosol]

12. Glycine reversible transport via proton symport
   Glycine [extracellular space] + H+ [extracellular space] <-> Glycine [cytosol] + H+ [cytosol]
   Genes: WP_013889691.1

13. Glutathione transport
   Reduced glutathione [extracellular space] -> Reduced glutathione [cytosol]

14. Guanine reversible transport via proton symport
   Guanine [extracellular space] + H+ [extracellular space] -> Guanine [cytosol] + H+ [cytosol]
   Genes: WP_013891202.1

15. H2O transport via diffusion
   H2O [extracellular space] <-> H2O [cytosol]
   Genes: none (spontaneous)

16. H2St
   Hydrogen sulfide [extracellular space] <-> Hydrogen sulfide [cytosol]
   Genes: none (spontaneous)

17. Hypoxanthine reversible transport via proton symport
   H+ [extracellular space] + Hypoxanthine [extracellular space] -> H+ [cytosol] + Hypoxanthine [cytosol]
   Genes: WP_013891202.1

18. Potassium reversible transport  via proton symport
   H+ [extracellular space] + Potassium [extracellular space] -> H+ [cytosol] + Potassium [cytosol]
   Genes: C5684_RS05185 or C5684_RS07020 or (C5684_RS05185 and WP_013890125.1)

19. L lactate reversible transport via proton symport
   H+ [extracellular space] + L-Lactate [extracellular space] <-> H+ [cytosol] + L-Lactate [cytosol]
   Genes: WP_013889766.1

20. Sodium proton antiporter  HNA is 11
   Sodium [cytosol] + H+ [extracellular space] -> H+ [cytosol] + Sodium [extracellular space]
   Genes: WP_013889935.1 or WP_013890142.1 or WP_013891180.1

21. Sodium proton antiporter (H:NA is 1.5)
   2 Sodium [cytosol] + 3 H+ [extracellular space] -> 3 H+ [cytosol] + 2 Sodium [extracellular space]
   Genes: WP_013889902.1

22. Ammonia reversible transport
   Ammonium [extracellular space] <-> Ammonium [cytosol]
   Genes: none (spontaneous)

23. O2 transport  diffusion
   O2 [extracellular space] <-> O2 [cytosol]
   Genes: none (spontaneous)

24. Orntithine reversible transport in via proton symport
   H+ [extracellular space] + Ornithine [extracellular space] -> H+ [cytosol] + Ornithine [cytosol]
   Genes: WP_013890744.1

25. Phosphate reversible transport via symport
   H+ [extracellular space] + Phosphate [extracellular space] <-> H+ [cytosol] + Phosphate [cytosol]
   Genes: WP_013890222.1

26. Pantothenate reversible transport via proton symport
   H+ [extracellular space] + (R)-Pantothenate [extracellular space] <-> H+ [cytosol] + (R)-Pantothenate [cytosol]

27. Na+/Proline-L symporter
   Sodium [extracellular space] + L-Proline [extracellular space] -> Sodium [cytosol] + L-Proline [cytosol]
   Genes: WP_013890896.1

28. Spermidine transport out via proton antiport
   Spermidine [cytosol] + H+ [extracellular space] -> H+ [cytosol] + Spermidine [extracellular space]
   Genes: WP_013890739.1

29. Succinate transport via proton symport
   H+ [extracellular space] + Succinate [extracellular space] <-> H+ [cytosol] + Succinate [cytosol]
   Genes: WP_013889525.1

30. Urea transport via facilitate diffusion
   Urea [extracellular space] <-> Urea [cytosol]
   Genes: WP_013890471.1

31. Xanthine reversible transport
   Xanthine [extracellular space] <-> Xanthine [cytosol]

Subsystem: Transport, extracellular